Lysine metabolism in Nocardioides alpinus CGMCC 1 10697
Subsystem of EMBL GEMs Nocardioides alpinus CGMCC 1 10697, a genome-scale metabolic model of Nocardioides alpinus CGMCC 1 10697. It holds 6 reactions and 6 genes.
The model file names no subsystems; reactions are grouped by the subsystem or pathway that their identifiers have in BiGG, VMH, KEGG or MetaCyc, so a group may be only a fragment of its pathway.

1. Lysine oxygenase (LYSMO), EC 1.13.12.2
   L-Lysine + O2 → CO2 + H+ + H2O + 5-Aminopentanamide  (cytosol)
   Genes: WP_091201848.1

2. APENTAMAH, EC 3.5.1.30
   H2O + 5-Aminopentanamide → 5-Aminopentanoate + Ammonia  (cytosol)
   Genes: WP_091198908.1

3. 5-aminopentanoate:2-oxoglutarate aminotransferase (APTNAT), EC 2.6.1.48
   2-Oxoglutarate + 5-Aminopentanoate ⇌ L-Glutamate + 5-Oxopentanoate  (cytosol)
   Genes: WP_091199113.1

4. Glutarate-semialdehyde:NAD+ oxidoreductase (OXPTNDH), EC 1.2.1.20
   H2O + NAD+ + 5-Oxopentanoate → 2 H+ + NADH + Glutarate  (cytosol)
   Genes: WP_056598399.1 or WP_091198325.1 or WP_091200281.1

5. Glutaryl-CoA synthetase (GLCOAS), EC 6.2.1.6
   ATP + CoA + Glutarate → ADP + Phosphate + Glutaryl-CoA  (cytosol)

6. Glutaryl-CoA dehydrogenase (citosol) (GLUTCOADHc), EC 1.3.99.7
   FAD + H+ + Glutaryl-CoA → Crotonoyl-CoA + CO2 + FADH2  (cytosol)

Genes: WP_091198908.1, WP_091199113.1, WP_091201848.1, WP_056598399.1, WP_091198325.1, WP_091200281.1